Organism: Sesamum indicum
Source: PlantRegMap
Method: promoter motif matches that lie in conserved elements or pass the FunTFBS conservation filter

Targets with a functional binding site (FunTFBS) (6):
LOC105168347 LOC105161070 LOC105162046 LOC105176337 LOC105161113 LOC105161069

Targets with a motif in a conserved element (47):
LOC105161959, LOC105166573, LOC105161148, LOC105179290, LOC105171354, LOC105179668, LOC105174456, LOC105172322, LOC105169968, LOC105159464, LOC105179177, LOC105176464, LOC105167065, LOC105179166, LOC105177378, LOC105180176, LOC105159798, LOC105178077, LOC105167364, LOC105162905, LOC105180092, LOC105174653, LOC105178898, LOC105161164, LOC105165064,
tRNA-His, LOC105163786, LOC105160900, LOC105177453, LOC105170254, LOC105158080, TRNAR-UCU, LOC105161907, TRNAR-ACG, LOC105179179, LOC105177262, LOC105176062, LOC105174522, TRNAR-CCG, LOC105172716, LOC105179170, LOC105179168, LOC105158248, LOC105173922, LOC105172325, LOC105162047, LOC105179176

Regulon: LOC105164353 targets
Product: myb-like transcription factor family protein
